Phospholipid metabolism in Paraglaciecola arctica BSs20135

Class: Lipid metabolism. Proteins placed by automatic annotation (unreviewed entries).

Member: acyl phosphate:glycerol-3-phosphate acyltransferase (EC 2.3.1.275). Genes: plsY (GARC_4564, K6YC27)
  an acyl phosphate + sn-glycerol 3-phosphate = a 1-acyl-sn-glycero-3-phosphate + phosphate [RHEA:34075]
Member: phosphate acyltransferase (EC 2.3.1.274). Genes: plsX (GARC_2596, K6YMZ8)
  a fatty acyl-[ACP] + phosphate = an acyl phosphate + holo-[ACP] [RHEA:42292]
